AGORA2 Variovorax paradoxus 110B: ROS detoxification
Organism: Variovorax paradoxus 110B
3 reactions and 10 genes.

- 2 proton + 2 superoxide → Hydrogen peroxide + O2 in the cytosol. Superoxide Dismutase (EC 1.15.1.1), encoded by G369_RS0105690 or (G369_RS0102870 or G369_RS0129670) or G369_RS0115215.
- Hydrogen peroxide + Reduced thioredoxin → 2 Water + Oxidized thioredoxin in the cytosol. hydrogen peroxide reductase (thioredoxin) (EC 1.11.1.7), encoded by G369_RS0129240 or G369_RS0105795.
- 2 Hydrogen peroxide → 2 Water + O2 in the cytosol. Hydrogen-Peroxide:Hydrogen-Peroxide Oxidoreductase Ec:1.11.1.6, encoded by G369_RS0113650 or G369_RS0127315 or G369_RS0127425 or G369_RS0119300.

Genes: G369_RS0105690, G369_RS0102870, G369_RS0129670, G369_RS0115215, G369_RS0129240, G369_RS0105795, G369_RS0113650, G369_RS0127315, G369_RS0127425, G369_RS0119300